# Hematopoietic cell lineage - Mustela nigripes (black-footed ferret)
KEGG pathway mnp04640
Organism: Mustela nigripes (black-footed ferret) (Eukaryotes > Animals > Mammals > Carnivora)
Projected from a reference pathway through KEGG orthologs, so not all of it need apply to this organism.
Class: Organismal Systems > Immune system

## Genes
- DNTT (132016463): DNA nucleotidylexotransferase [K00977; EC 2.7.7.31]
- CD38 (132004751): ADP-ribosyl cyclase/cyclic ADP-ribose hydrolase 1 [K01242; EC 3.2.2.6, 2.4.99.20]
- MME (132012112): neprilysin [K01389; EC 3.4.24.11]
- TNF (132017188): tumor necrosis factor isoform X1 [K03156]
- CD55 (132025564): complement decay-accelerating factor isoform X1 [K04006]
- CD59 (132021565): CD59 glycoprotein [K04008]
- CR2 (132025560): complement receptor type 2 isoform X1 [K04012]
- 132025986: complement receptor type 1-like [K04012]
- IL1A (132022475): interleukin-1 alpha [K04383]
- IL1R1 (132021637): interleukin-1 receptor type 1 isoform X1 [K04386]
- IL1R2 (132022606): interleukin-1 receptor type 2 [K04387]
- CD14 (132028592): monocyte differentiation antigen CD14 [K04391]
- IL1B (132022474): interleukin-1 beta [K04519]
- 132027540: interleukin-3-like [K04736]
- IL3RA (132007615): interleukin-3 receptor subunit alpha isoform X1 [K04737]
- IL6R (132025933): interleukin-6 receptor subunit alpha [K05055]
- IL11RA (132024642): interleukin 11 receptor alpha [K05056]
- CSF3R (132002214): granulocyte colony-stimulating factor receptor isoform X1 [K05061]
- 132007280: granulocyte-macrophage colony-stimulating factor receptor subunit alpha-like isoform X1 [K05066]
- 132007396: granulocyte-macrophage colony-stimulating factor receptor subunit alpha-like isoform X1 [K05066]
- IL5RA (132009864): interleukin-5 receptor subunit alpha [K05067]
- IL2RA (132020030): interleukin-2 receptor subunit alpha isoform X1 [K05068]
- IL4R (132026795): interleukin-4 receptor subunit alpha [K05071]
- IL7R (132028244): interleukin-7 receptor subunit alpha isoform X1 [K05072]
- 132027130: interleukin-9 receptor-like [K05073]
- EPOR (132011007): erythropoietin receptor [K05079]
- CSF1R (132028318): macrophage colony-stimulating factor 1 receptor [K05090; EC 2.7.10.1]
- KIT (132006358): mast/stem cell growth factor receptor Kit isoform X1 [K05091; EC 2.7.10.1]
- FLT3 (132002715): receptor-type tyrosine-protein kinase FLT3 [K05092; EC 2.7.10.1]
- IL6 (132015023): interleukin-6 [K05405]
- IL11 (132006037): interleukin-11 [K05417]
- CSF3 (132003404): granulocyte colony-stimulating factor [K05423]
- CSF2 (132027865): granulocyte-macrophage colony-stimulating factor [K05427]
- IL5 (132027867): interleukin-5 [K05428]
- IL4 (132027869): interleukin-4 [K05430]
- IL7 (132014103): interleukin-7 [K05431]
- EPO (132026565): LOW QUALITY PROTEIN: erythropoietin [K05437]
- CSF1 (132001267): macrophage colony-stimulating factor 1 isoform X1 [K05453]
- FLT3LG (132005678): fms-related tyrosine kinase 3 ligand isoform X1 [K05454]
- KITLG (132019375): kit ligand isoform X1 [K05461]
- CD44 (132021434): CD44 antigen isoform X1 [K06256]
- CD36 (132015992): platelet glycoprotein 4 [K06259]
- GP5 (132010507): LOW QUALITY PROTEIN: platelet glycoprotein V [K06260]
- GP1BA (132003856): platelet glycoprotein Ib alpha chain [K06261]
- GP1BB (132023431): platelet glycoprotein Ib beta chain [K06262]
- GP9 (132009904): platelet glycoprotein IX [K06263]
- 132025814: T-cell surface glycoprotein CD1a-like isoform X1 [K06448]
- 132025816: antigen-presenting glycoprotein CD1d-like [K06448]
- 132026024: T-cell surface glycoprotein CD1a-like [K06448]
- 132026025: T-cell surface glycoprotein CD1a-like [K06448]
- 132026255: T-cell surface glycoprotein CD1e, membrane-associated-like isoform X1 [K06448]
- 132026256: T-cell surface glycoprotein CD1b-like [K06448]
- 132026257: T-cell surface glycoprotein CD1c-like [K06448]
- 132026259: T-cell surface glycoprotein CD1a-like [K06448]
- 132026260: T-cell surface glycoprotein CD1a-like isoform X1 [K06448]
- 132026261: T-cell surface glycoprotein CD1a-like isoform X1 [K06448]
- 132026262: T-cell surface glycoprotein CD1a-like [K06448]
- 132026263: T-cell surface glycoprotein CD1a-like isoform X1 [K06448]
- CD2 (132001356): T-cell surface antigen CD2 [K06449]
- 132027468: T-cell surface glycoprotein CD3 delta chain [K06450]
- 132027477: T-cell surface glycoprotein CD3 epsilon chain isoform X1 [K06451]
- 132027457: T-cell surface glycoprotein CD3 gamma chain [K06452]
- CD4 (132019914): T-cell surface glycoprotein CD4 isoform X1 [K06454]
- CD5 (132020508): T-cell surface glycoprotein CD5 isoform X1 [K06455]
- CD7 (132003170): T-cell antigen CD7 [K06457]
- CD8A (132022485): T-cell surface glycoprotein CD8 alpha chain [K06458]
- CD8B (132022484): T-cell surface glycoprotein CD8 beta chain [K06459]
- CD9 (132019940): CD9 antigen [K06460]
- 132026679: integrin alpha-M-like isoform X1 [K06461]
- CD19 (132026784): B-lymphocyte antigen CD19 isoform X1 [K06465]
- MS4A1 (132020601): B-lymphocyte antigen CD20 isoform X1 [K06466]
- CD22 (132005035): B-cell receptor CD22 isoform X1 [K06467]
- FCER2 (132010902): low affinity immunoglobulin epsilon Fc receptor isoform X1 [K06468]
- 132005862: myeloid cell surface antigen CD33-like [K06473]
- CD34 (132025553): hematopoietic progenitor cell antigen CD34 isoform X1 [K06474]
- CD37 (132005727): leukocyte antigen CD37 isoform X1 [K06475]
- ITGA2B (132003633): integrin alpha-IIb [K06476]
- ITGA1 (132028298): integrin alpha-1 [K06480]
- ITGA2 (132028299): integrin alpha-2 [K06481]
- ITGA3 (132004044): integrin alpha-3 isoform X1 [K06482]
- ITGA4 (132013879): integrin alpha-4 [K06483]
- ITGA5 (132019757): integrin alpha-5 isoform X1 [K06484]
- ITGA6 (132013834): integrin alpha-6 isoform X1 [K06485]
- ITGB3 (132004398): integrin beta-3 [K06493]
- FCGR1A (132001425): high affinity immunoglobulin gamma Fc receptor I [K06498]
- TFRC (132011890): transferrin receptor protein 1 isoform X1 [K06503]
- 131999892: glycophorin-A-like isoform X1 [K06575]
- 132017201: LOW QUALITY PROTEIN: HLA class II histocompatibility antigen, DP alpha 1 chain [K06752]
- 132017846: HLA class II histocompatibility antigen, DR alpha chain [K06752]
- 132017848: LOW QUALITY PROTEIN: HLA class II histocompatibility antigen, DR alpha chain [K06752]
- 132017849: DLA class II histocompatibility antigen, DR-1 beta chain [K06752]
- 132017850: SLA class II histocompatibility antigen, DQ haplotype D alpha chain-like [K06752]
- 132017851: HLA class II histocompatibility antigen, DQ alpha 2 chain-like isoform X1 [K06752]
- 132017853: HLA class II histocompatibility antigen, DQ beta 2 chain [K06752]
- 132017854: HLA class II histocompatibility antigen, DQ beta 2 chain-like isoform X1 [K06752]
- 132017861: HLA class II histocompatibility antigen, DM beta chain isoform X1 [K06752]
- 132017862: HLA class II histocompatibility antigen, DM alpha chain isoform X1 [K06752]
- 132017864: HLA class II histocompatibility antigen, DO alpha chain [K06752]
- 132017866: HLA class II histocompatibility antigen, DP beta 1 chain-like [K06752]
- 132018592: uncharacterized protein LOC132018592 [K06752]
- 132018593: H-2 class II histocompatibility antigen, E-S beta chain-like [K06752]
- 132018594: HLA class II histocompatibility antigen, DO beta chain [K06752]
- THPO (132010062): thrombopoietin isoform X1 [K06854]
- 131999471: immunoglobulin heavy chain [K06856]
- 131999488: immunoglobulin heavy chain [K06856]
- ANPEP (131999044): aminopeptidase N [K11140; EC 3.4.11.2]
